One subsystem of AGORA2 Bacteroides vulgatus PC510, a genome-scale metabolic model of Bacteroides vulgatus PC510, version 2.01: 17 reactions and 16 genes.

1. aconitase (half-reaction A, Citrate hydro-lyase), EC 4.2.1.3
   Citrate <=> cis-Aconitate + H2O  (cytosol)
   Genes: (CUU_RS03555 or WP_005845876.1) and unknown gene

2. aconitase (half-reaction B, Isocitrate hydro-lyase), EC 4.2.1.3
   cis-Aconitate + H2O <=> Isocitrate  (cytosol)
   Genes: unknown gene and (WP_005845876.1 or CUU_RS03555)

3. Isocitrate Dehydrogenase (NADP), EC 1.1.1.42
   Isocitrate + NADP+ => 2-Oxoglutarate + CO2 + NADPH  (cytosol)
   Genes: 702446.3.3272_7.peg

4. 2-oxoglutarate synthase (rev), EC 1.2.7.3
   CO2 + Reduced ferredoxin + Succinyl-CoA <=> 2-Oxoglutarate + CoA + Oxidized ferredoxin + H+  (cytosol)
   Genes: 702446.3.3417_15.peg

5. Oxaloacetate synthase, reversible, EC 2.3.3.1, 2.3.3.3, 4.1.3.7
   Citrate + CoA + H+ <=> Acetyl-CoA + H2O + Oxaloacetate  (cytosol)
   Genes: 702446.3.3273.peg

6. Malate Dehydrogenase, EC 1.1.1.299, 1.1.1.37
   L-malate + NAD+ <=> H+ + NADH + Oxaloacetate  (cytosol)
   Genes: 702446.3.3138_38.peg or 702446.3.949_38.peg

7. ITP oxaloacetate carboxy lyase adding ITP phosphoenolpyruvate forming, irreversible
   ITP(3-) + Oxaloacetate => CO2 + IDP(3-) + Phosphoenolpyruvate  (cytosol)
   Genes: WP_008667349.1 or CUU_RS08510

8. phosphoenolpyruvate carboxykinase, EC 4.1.1.49
   ATP + Oxaloacetate <=> ADP + CO2 + Phosphoenolpyruvate  (cytosol)

9. succinate dehyrdogenase, EC 1.3.99.1
   FADH2 + Ubiquinone-8 <=> FAD + Ubiquinol-8  (cytosol)
   Genes: CUU_RS07700 and CUU_RS07695

10. fumarate reductase, EC 1.3.99.1
   Fumarate + Menaquinol 8 => Menaquinone 8 + Succinate  (cytosol)
   Genes: 702446.3.2384_23.peg or 702446.3.2385_22.peg or 702446.3.2386_25_32.peg

11. succinate dehydrogenase (irreversible) (menaquinone8)
   Menaquinone 8 + Succinate => Fumarate + Menaquinol 8  (cytosol)
   Genes: 702446.3.2386_25_32.peg

12. fumarate reductase, EC 1.3.99.1
   2-Demethylmenaquinol 8 + Fumarate => 2-Demethylmenaquinone 8 + Succinate  (cytosol)
   Genes: 702446.3.2384_23.peg or 702446.3.2385_22.peg or 702446.3.2386_25_32.peg

13. succinate dehydrogenase, EC 1.3.5.2
   FAD + Succinate <=> FADH2 + Fumarate  (cytosol)

14. fumarate reductase, EC 1.3.99.1
   Fumarate + Ubiquinol-8 => Ubiquinone-8 + Succinate  (cytosol)

15. succinate dehydrogenase (irreversible), EC 1.3.5.2
   Ubiquinone-8 + Succinate => Fumarate + Ubiquinol-8  (cytosol)
   Genes: 702446.3.2386_25_32.peg

16. Fumarase, EC 4.2.1.2
   Fumarate + H2O <=> L-malate  (cytosol)
   Genes: 702446.3.1257_36.peg or 702446.3.516_34.peg

17. succinyl-CoA synthetase (ADP-forming), EC 6.2.1.5
   ATP + CoA + Succinate <=> ADP + phosphate + Succinyl-CoA  (cytosol)

Subsystem: Citric acid cycle